# Pantothenate and CoA biosynthesis - Arachis duranensis
KEGG pathway adu00770
Organism: Arachis duranensis (Eukaryotes > Plants > Eudicots > Pea family)
Genes are placed on KEGG's reference pathway by orthology. The organism may not use every step.
Only part of this genome's gene assignments is listed here.
Class: Metabolism > Metabolism of cofactors and vitamins

Coenzyme A biosynthesis, pantothenate => CoA (module M00120, complete in this genome)
(1) Pantothenate => D-4'-Phosphopantothenate. ATP + Pantothenate <=> ADP + D-4'-Phosphopantothenate (R03018, EC 2.7.1.33). Catalysed by type II pantothenate kinase: 107481328, 107491568.
(2) D-4'-Phosphopantothenate => (R)-4'-Phosphopantothenoyl-L-cysteine. ATP + D-4'-Phosphopantothenate + L-Cysteine <=> AMP + Diphosphate + (R)-4'-Phosphopantothenoyl-L-cysteine (R04230, EC 6.3.2.51). Catalysed by phosphopantothenate---cysteine ligase (ATP): 107460811, 107473380.
(3) (R)-4'-Phosphopantothenoyl-L-cysteine => Pantetheine 4'-phosphate. (R)-4'-Phosphopantothenoyl-L-cysteine <=> Pantetheine 4'-phosphate + CO2 (R03269, EC 4.1.1.36). Catalysed by phosphopantothenoylcysteine decarboxylase: 107458482, 107485459, 107485462, 107490514, 107490515, 127747445.
(4) Pantetheine 4'-phosphate <=> Dephospho-CoA. ATP + Pantetheine 4'-phosphate <=> Diphosphate + Dephospho-CoA (R03035, EC 2.7.7.3). Catalysed by pantetheine-phosphate adenylyltransferase: 107487971, 107494915.
(5) Dephospho-CoA => CoA. ATP + Dephospho-CoA <=> ADP + CoA (R00130, EC 2.7.1.24). Catalysed by dephospho-CoA kinase: 107464615, 107492498.

Pyrimidine degradation, uracil => beta-alanine, thymine => 3-aminoisobutanoate (module M00046, complete in this genome)
(1) Uracil <=> 5,6-Dihydrouracil. 5,6-Dihydrouracil + NADP+ <=> Uracil + NADPH + H+ (R00978, EC 1.3.1.2). Catalysed by dihydropyrimidine dehydrogenase (NADP+): 107490600.
(2) 5,6-Dihydrouracil => 3-Ureidopropionate. 5,6-Dihydrouracil + H2O <=> 3-Ureidopropionate (R02269, EC 3.5.2.2). Catalysed by dihydropyrimidinase: 107496605.
(3) 3-Ureidopropionate => beta-Alanine. 3-Ureidopropionate + H2O <=> beta-Alanine + CO2 + Ammonia (R00905, EC 3.5.1.6). Catalysed by beta-ureidopropionase: 107480479.
(4) New starting compound: Thymine => (R)-5,6-Dihydrothymine. (R)-5,6-Dihydrothymine + NADP+ <=> Thymine + NADPH + H+ (R01415, EC 1.3.1.2). Catalysed by dihydropyrimidine dehydrogenase (NADP+): 107490600.
(5) (R)-5,6-Dihydrothymine => (R)-3-Ureidoisobutyrate. (R)-5,6-Dihydrothymine + H2O <=> (R)-3-Ureidoisobutyrate (R03055, EC 3.5.2.2). Catalysed by dihydropyrimidinase: 107496605.
(6) (R)-3-Ureidoisobutyrate => (R)-3-Amino-2-methylpropanoate. (R)-3-Ureidoisobutyrate + H2O <=> (R)-3-Amino-2-methylpropanoate + CO2 + Ammonia (R04666, EC 3.5.1.6). Catalysed by beta-ureidopropionase: 107480479.

Pantothenate biosynthesis, 2-oxoisovalerate/spermine => pantothenate (module M00913, partly present)
(1) 3-Methyl-2-oxobutanoic acid => 2-Dehydropantoate. 5,10-Methylenetetrahydrofolate + 3-Methyl-2-oxobutanoic acid + H2O <=> Tetrahydrofolate + 2-Dehydropantoate (R01226, EC 2.1.2.11). Catalysed by 3-methyl-2-oxobutanoate hydroxymethyltransferase: 107472772, 107488777.
(2) 2-Dehydropantoate <=> (R)-Pantoate. Reaction R02472.
(3) New starting compound: Spermine => 3-Aminopropanal. Spermine + Oxygen + H2O <=> Spermidine + 3-Aminopropanal + Hydrogen peroxide (R09076, EC 1.5.3.17). Catalysed by polyamine oxidase: 107458090, 107480998, 107496522.
(4) 3-Aminopropanal => beta-Alanine. 3-Aminopropanal + NAD+ + H2O <=> beta-Alanine + NADH + H+ (R00904, EC 1.2.1.3). Catalysed by aldehyde dehydrogenase (NAD+): 107460296, 107460705, 107461375, 107463230, 107476800, 107478472, 107479501, 107480197, 107481311, 107490801, 107492283.
(5) (R)-Pantoate + beta-Alanine => Pantothenate. ATP + (R)-Pantoate + beta-Alanine <=> AMP + Diphosphate + Pantothenate (R02473, EC 6.3.2.1). Catalysed by pantoate--beta-alanine ligase: 107458579, 107463297.

Further reactions
- L-Valine <=> 3-Methyl-2-oxobutanoic acid. L-Valine + 2-Oxoglutarate <=> 3-Methyl-2-oxobutanoic acid + L-Glutamate (R01214, EC 2.6.1.42). Catalysed by branched-chain amino acid aminotransferase: 107461220, 107480547, 107480548, 107480597, 107487611.
- Pantetheine 4'-phosphate <=> Dephospho-CoA. Dephospho-CoA + H2O <=> Pantetheine 4'-phosphate + AMP (R03036, EC 3.6.1.9). Catalysed by ectonucleotide pyrophosphatase/phosphodiesterase family member 1/3: 107479282, 107490102.
- Pyruvate => (S)-2-Acetolactate. (S)-2-Acetolactate + CO2 <=> 2 Pyruvate (R00226, EC 2.2.1.6). Catalysed by acetolactate synthase I/II/III large subunit: 107463554, 107468663; acetolactate synthase I/III small subunit: 107481871.
- (S)-2-Acetolactate => (R)-2,3-Dihydroxy-3-methylbutanoate. (R)-2,3-Dihydroxy-3-methylbutanoate + NADP+ <=> (S)-2-Acetolactate + NADPH + H+ (R04439, EC 1.1.1.86). Catalysed by ketol-acid reductoisomerase: 107462418, 107478046.
- (R)-2,3-Dihydroxy-3-methylbutanoate => 3-Methyl-2-oxobutanoic acid. (R)-2,3-Dihydroxy-3-methylbutanoate <=> 3-Methyl-2-oxobutanoic acid + H2O (R04441, EC 4.2.1.9). Catalysed by dihydroxy-acid dehydratase: 107482646.
- Pantetheine => Pantetheine 4'-phosphate. ATP + Pantetheine <=> ADP + Pantetheine 4'-phosphate (R02971, EC 2.7.1.33). Catalysed by type II pantothenate kinase: 107481328, 107491568.
- N-((R)-Pantothenoyl)-L-cysteine => (R)-4'-Phosphopantothenoyl-L-cysteine. ATP + N-((R)-Pantothenoyl)-L-cysteine <=> ADP + (R)-4'-Phosphopantothenoyl-L-cysteine (R04391, EC 2.7.1.33). Catalysed by type II pantothenate kinase: 107481328, 107491568.

Modules complete in this genome
- Valine/isoleucine biosynthesis, pyruvate => valine / 2-oxobutanoate => isoleucine (M00019)
- Pyrimidine degradation, uracil => beta-alanine, thymine => 3-aminoisobutanoate (M00046)
- Coenzyme A biosynthesis, pantothenate => CoA (M00120)
